1-deoxy-D-xylulose 5-phosphate biosynthesis in Roseivivax halodurans JCM 10272

Class: Metabolic intermediate biosynthesis. Proteins placed by automatic annotation (unreviewed entries).

Sub-pathway: 1-deoxy-D-xylulose 5-phosphate from D-glyceraldehyde 3-phosphate and pyruvate
Step 1 of 1: 1-deoxy-D-xylulose-5-phosphate synthase (EC 2.2.1.7). Genes: dxs (OCH239_19430, X7EGJ1), dxs (OCH239_11420, X7EKT7)
  D-glyceraldehyde 3-phosphate + pyruvate + H(+) = 1-deoxy-D-xylulose 5-phosphate + CO2 [RHEA:12605]
